Clusters of the STRING functional association network
Organism: Macaca mulatta

Ino80 complex: INO80D, INO80B, ACTR5, ACTR8, INO80C, INO80E, TFPT, RUVBL1, NFRKB, RUVBL2, INO80
Beta defensins: DEFB119, DEFB135, DEFB136, DEFB134, DEFB123
RuvB-like, and Vps72/YL1, C-terminal: ACTR5, ACTR8, INO80C, RUVBL1, RUVBL2
Mixed, incl. LBP / BPI / CETP family, N-terminal domain, and Serine protease inhibitor: BPIFC, BPIFA3, WFDC5, WFDC12, LEAP2, DEFB115, CST9, BPIFA4, PGLYRP3, FLG2, DEFB127
LBP / BPI / CETP family, N-terminal domain, and Cystatin-9-like: BPIFA3, LEAP2, CST9, BPIFA4, DEFB127
Defensin: LOC694235, LOC106999672, DEFA4, DEFA1B, LOC114680396, RTD1A, DEFA6, LOC114676064, EGK_18664, DEFB108B, RTD1B, DEFB1, Defb2L4, LOC100423381, LOC114675435, LOC693962
Beta/alpha-defensin, C-terminal, and Fungicide: LOC694235, DEFA4, DEFA1B, LOC114680396, RTD1A, DEFA6, LOC114676064, RTD1B, DEFB1, Defb2L4, LOC114675435
Alpha-defensin: DEFA4, DEFA1B, RTD1A, DEFA6, RTD1B
Beta defensin type: LOC694235, LOC114680396, DEFB1, Defb2L4, LOC114675435
Mixed, incl. Centralspindlin complex, and Mitotic chromosome movement towards spindle pole: ASPM, DLGAP5, TOP2A, NUSAP1, CENPF, PBK, KIF11, CENPE, ECT2, PRC1, MELK, KIF20A, KIF23, MKI67, CEP55, RACGAP1
Beta-defensin: LOC106999672, EGK_18664, DEFB108B, LOC100423381, LOC693962
Mixed, incl. Lipocalin, and Cystatin domain: WFDC2, WFDC10A, CST7, ZSCAN20, EMP3, TTLL11, LCN6, LCN12, LCN9, KCNT1, FAM83E, CST11, DEFB121, LCN10, CST9L, GLB1L3, LCN8, ENSMMUP00000061656, PAEP-2, CSTL1, TSPAN1, METTL7B, CST8, GZF1, OBP2B
Mixed, incl. Lipocalin, and Intracellular sodium activated potassium channel activity: ZSCAN20, EMP3, TTLL11, LCN6, LCN12, LCN9, KCNT1, FAM83E, CST11, LCN10, LCN8, ENSMMUP00000061656, PAEP-2, OBP2B
Mixed, incl. Intracellular sodium activated potassium channel activity, and FAM83, N-terminal: ZSCAN20, EMP3, TTLL11, KCNT1, FAM83E
Lipocalin: LCN6, LCN9, CST11, LCN10, LCN8
Mixed, incl. Cystatin domain, and Beta-galactosidase: WFDC2, WFDC10A, CST7, DEFB121, CST9L, GLB1L3, CSTL1, TSPAN1, METTL7B, CST8, GZF1
Mixed, incl. Beta-galactosidase, and Elafin-like superfamily: WFDC2, WFDC10A, DEFB121, GLB1L3, TSPAN1, METTL7B
Positive regulation of telomere maintenance in response to DNA damage: INO80D, INO80E, TFPT, NFRKB, INO80
Cystatin domain: CST7, CST9L, CSTL1, CST8, GZF1
Mostly uncharacterized, incl. Transmembrane protein 106, and Substantia nigra development: PADI2, KLHDC9, CCDC190, PPM1L, LACTB, F7AZ57_MACMU, PTPN21, RNF32, CELSR2, PSRC1, LONRF2, FBXO5, KIAA0100, GRN, SERP1, SYPL2, CPD, SORT1, TMEM106C, FBXO31, ENSMMUP00000071541, FBXO42, TMEM106A
Mixed, incl. Transmembrane protein 106, and Beta-lactamase-related: PPM1L, LACTB, CELSR2, PSRC1, LONRF2, GRN, SYPL2, CPD, SORT1, TMEM106C, TMEM106A
Mixed, incl. Beta-lactamase-related, and G-2 and S-phase expressed 1: PPM1L, LACTB, CELSR2, PSRC1, LONRF2, SYPL2
Transmembrane protein 106, and Nerve growth factor receptor activity: GRN, CPD, SORT1, TMEM106C, TMEM106A
Mixed, incl. F-box only protein 31/39, and PTPN14/21, FERM domain C-lobe: KLHDC9, CCDC190, PTPN21, FBXO5, SERP1, FBXO31, ENSMMUP00000071541, FBXO42
Mixed, incl. Mitotic chromosome movement towards spindle pole, and DNA topoisomerase, type IIA: ASPM, DLGAP5, TOP2A, NUSAP1, CENPF, PBK, CENPE, MELK, MKI67, CEP55
Mostly uncharacterized, incl. LITAF domain containing protein, and Magnesium ion homeostasis: ARHGEF25, PTP4A1, COL11A2, UCMA, COL21A1, USP31, CAPS2, TINAG, TTLL7, PHF3, OR6N1, PLEKHG1, CCDC154, RAB29, SNX21, CSMD1, WWOX, SNX29, GATD3A, KCNT2, PGC, SLC38A7, MOSMO, ANO4, SLC35G1, ARHGEF33, MSANTD1, RCBTB1, CPNE9, TSBP1, CARHSP1, RCBTB2, AFAP1L1, LOC106995642, FGFBP3, FBXO21, CNNM1, LITAFD, RHOXF1, PTP4A2, CNNM2, ZNF596, ANO9, SCOC, CCDC106, MPP3, ENSMMUP00000073633, CDIP1, LITAF, ENSMMUP00000077143, KHDRBS2, TPRA1, CDC42BPB, NATD1, ENSMMUP00000080300
Mostly uncharacterized, incl. LITAF domain containing protein, and Magnesium ion homeostasis: ARHGEF25, PTP4A1, COL11A2, UCMA, COL21A1, USP31, CAPS2, TINAG, TTLL7, PHF3, OR6N1, PLEKHG1, CCDC154, RAB29, CSMD1, WWOX, GATD3A, KCNT2, PGC, SLC38A7, MOSMO, ANO4, SLC35G1, ARHGEF33, RCBTB1, CPNE9, TSBP1, CARHSP1, RCBTB2, AFAP1L1, LOC106995642, FGFBP3, FBXO21, CNNM1, LITAFD, PTP4A2, CNNM2, ZNF596, ANO9, SCOC, CCDC106, MPP3, ENSMMUP00000073633, CDIP1, LITAF, ENSMMUP00000077143, KHDRBS2, TPRA1, CDC42BPB
Mostly uncharacterized, incl. Magnesium ion homeostasis, and Calcium activated galactosylceramide scrambling: ARHGEF25, PTP4A1, COL11A2, UCMA, COL21A1, USP31, CAPS2, TINAG, TTLL7, PHF3, PLEKHG1, RAB29, CSMD1, GATD3A, KCNT2, PGC, ANO4, SLC35G1, ARHGEF33, CPNE9, TSBP1, FGFBP3, FBXO21, CNNM1, PTP4A2, CNNM2, ANO9, SCOC, MPP3, KHDRBS2, CDC42BPB
Mostly uncharacterized, incl. CNNM, transmembrane domain, and Calcium activated galactosylceramide scrambling: PTP4A1, COL11A2, UCMA, COL21A1, USP31, CAPS2, TINAG, PHF3, ANO4, ARHGEF33, CPNE9, TSBP1, FGFBP3, FBXO21, CNNM1, PTP4A2, CNNM2, ANO9, MPP3, KHDRBS2, CDC42BPB
Mixed, incl. Calcium activated galactosylceramide scrambling, and KELK-motif containing domain: UCMA, USP31, CAPS2, ANO4, ARHGEF33, CPNE9, FGFBP3, FBXO21, ANO9, MPP3, CDC42BPB
Mixed, incl. KELK-motif containing domain, and FGF binding 1: ANO4, ARHGEF33, FGFBP3, MPP3, CDC42BPB
Mixed, incl. CNNM, transmembrane domain, and Prenylated protein tyrosine phosphatase activity: PTP4A1, COL11A2, COL21A1, TINAG, PHF3, TSBP1, CNNM1, PTP4A2, CNNM2, KHDRBS2
Mixed, incl. KHDRBS, Qua1 domain, and Domain in the central regions of transcription elongation factor S-II (and elsewhere): COL11A2, COL21A1, TINAG, PHF3, KHDRBS2
Mixed, incl. Conditioned place preference, and Magnesium:sodium antiporter activity: ARHGEF25, TTLL7, PLEKHG1, RAB29, CSMD1, GATD3A, KCNT2, PGC, SLC35G1, SCOC
Mixed, incl. Magnesium:sodium antiporter activity, and PKHG1/2/3, pleckstrin homology (PH) domain: ARHGEF25, TTLL7, PLEKHG1, RAB29, GATD3A
Mixed, incl. Conditioned place preference, and Intracellular sodium activated potassium channel activity: CSMD1, KCNT2, PGC, SLC35G1, SCOC
Mixed, incl. LITAF domain containing protein, and Polymerase switching: OR6N1, CCDC154, WWOX, SLC38A7, MOSMO, RCBTB1, CARHSP1, RCBTB2, AFAP1L1, LOC106995642, LITAFD, ZNF596, CCDC106, ENSMMUP00000073633, CDIP1, LITAF, ENSMMUP00000077143, TPRA1
Mixed, incl. LITAF domain containing protein, and Asparagine transport: OR6N1, WWOX, SLC38A7, CARHSP1, LOC106995642, LITAFD, ZNF596, ENSMMUP00000073633, CDIP1, LITAF
Possible membrane-associated motif in LPS-induced tumor necrosis factor alpha factor (LITAF), also known as PIG7, and other animal proteins., and Plasma membrane raft assembly: WWOX, LOC106995642, ZNF596, ENSMMUP00000073633, LITAF
LITAF domain containing protein, and Asparagine transport: OR6N1, SLC38A7, CARHSP1, LITAFD, CDIP1
